Organism: Syntrophothermus lipocalidus DSM 12680, genome GCF_000092405.1 (Clostridia); 1 of 6 orthologous groups of one pathway present.

- RnfC, Na+-translocating ferredoxin:NAD+ oxidoreductase  RNF, RnfC subunit (COG4656; EC 7.2.1.2): SLIP_RS10255 (WP_013176220.1, 301 aa)
  2 reduced [2Fe-2S]-[ferredoxin] + Na(+)(in) + NAD(+) + H(+) = 2 oxidized [2Fe-2S]-[ferredoxin] + Na(+)(out) + NADH
Not found in this genome: RnfA (COG4657), RnfB (COG2878), RnfD (COG4658), RnfE (COG4660), RnfG (COG4659)

Pathway or system: Na+-translocating Fd:NADH oxidoreductase.
